Organism: Aquipseudomonas guryensis. Proteins placed by automatic annotation (unreviewed entries).

Sub-pathway: 2-hydroxy-3-oxobutyl phosphate from D-ribulose 5-phosphate
Step 1 of 1: 3,4-dihydroxy-2-butanone-4-phosphate synthase (EC 4.1.99.12). Genes: ribB (H3H45_14680, A0A7W4H4D6)
  D-ribulose 5-phosphate = (2S)-2-hydroxy-3-oxobutyl phosphate + formate + H(+) [RHEA:18457]

Sub-pathway: 5-amino-6-(D-ribitylamino)uracil from GTP
Step 1 of 4: GTP cyclohydrolase II (EC 3.5.4.25). Genes: ribA (H3H45_14645, A0A7W4DDB7)
  GTP + 4 H2O = 2,5-diamino-6-hydroxy-4-(5-phosphoribosylamino)-pyrimidine + formate + 2 phosphate + 3 H(+) [RHEA:23704]
Step 2 of 4: diaminohydroxyphosphoribosylaminopyrimidine deaminase (EC 3.5.4.26); 5-amino-6-(5-phosphoribosylamino)uracil reductase (EC 1.1.1.193). Genes: ribD (H3H45_14690, A0A7W4DDE6)
  2,5-diamino-6-hydroxy-4-(5-phosphoribosylamino)-pyrimidine + H2O + H(+) = 5-amino-6-(5-phospho-D-ribosylamino)uracil + NH4(+) [RHEA:21868]
  5-amino-6-(5-phospho-D-ribitylamino)uracil + NADP(+) = 5-amino-6-(5-phospho-D-ribosylamino)uracil + NADPH + H(+) [RHEA:17845]

Sub-pathway: riboflavin from 2-hydroxy-3-oxobutyl phosphate and 5-amino-6-(D-ribitylamino)uracil
Step 1 of 2: 6,7-dimethyl-8-ribityllumazine synthase (EC 2.5.1.78). Genes: ribE (H3H45_14675, A0A7W4H4D3)
  (2S)-2-hydroxy-3-oxobutyl phosphate + 5-amino-6-(D-ribitylamino)uracil = 6,7-dimethyl-8-(1-D-ribityl)lumazine + phosphate + 2 H2O + H(+) [RHEA:26152]

Pathway: riboflavin biosynthesis (cofactor biosynthesis) in Aquipseudomonas guryensis.
